Phospholipid metabolism in Sporosarcina luteola

Class: Lipid metabolism. Proteins placed by automatic annotation (unreviewed entries).

Member: acyl phosphate:glycerol-3-phosphate acyltransferase (EC 2.3.1.275). Genes: plsY_1 (SLU01_10000, A0A511Z5G1), plsY1 (SLU01_24610, A0A511Z9L7), plsY_2 (SLU01_31340, A0A511ZBJ5)
  an acyl phosphate + sn-glycerol 3-phosphate = a 1-acyl-sn-glycero-3-phosphate + phosphate [RHEA:34075]
Member: phosphate acyltransferase (EC 2.3.1.274). Genes: plsX (SLU01_03730, A0A511Z3P1)
  a fatty acyl-[ACP] + phosphate = an acyl phosphate + holo-[ACP] [RHEA:42292]
